Pathway: Tyrosine metabolism - Saccharomyces paradoxus
KEGG pathway spao00350
Organism: Saccharomyces paradoxus (Eukaryotes > Fungi > Ascomycetes > Saccharomycetes)
Projected from a reference pathway through KEGG orthologs, so not all of it need apply to this organism.
Class: Metabolism > Amino acid metabolism

Reactions:
* L-Tyrosine <=> 3-(4-Hydroxyphenyl)pyruvate. L-Tyrosine + 2-Oxoglutarate <=> 3-(4-Hydroxyphenyl)pyruvate + L-Glutamate (R00734, EC 2.6.1.1, 2.6.1.5, 2.6.1.57, 2.6.1.9). Catalysed by histidinol-phosphate aminotransferase: SPAR_I00540; aromatic amino acid aminotransferase I / 2-aminoadipate transaminase: SPAR_G00550; aromatic amino acid aminotransferase II: SPAR_H01780; aspartate aminotransferase, cytoplasmic: SPAR_L00840; aspartate aminotransferase, mitochondrial: SPAR_K01070.
* 3-Fumarylpyruvate => Pyruvate + Fumarate. 3-Fumarylpyruvate + H2O <=> Fumarate + Pyruvate (R01085, EC 3.7.1.5). Catalysed by acylpyruvate hydrolase: SPAR_N01490.
* L-Tyrosine <=> 3-(4-Hydroxyphenyl)pyruvate. L-Tyrosine + Pyruvate <=> 3-(4-Hydroxyphenyl)pyruvate + L-Alanine (R09254, EC 2.6.1.58). Catalysed by aromatic amino acid aminotransferase II: SPAR_H01780.
* Succinate semialdehyde => Succinate. Succinate semialdehyde + NAD+ + H2O <=> Succinate + NADH + H+ (R00713, EC 1.2.1.16). Catalysed by succinate-semialdehyde dehydrogenase / glutarate-semialdehyde dehydrogenase: SPAR_B01100.
* Succinate semialdehyde => Succinate. Succinate semialdehyde + NADP+ + H2O <=> Succinate + NADPH + H+ (R00714, EC 1.2.1.16, 1.2.1.79). Catalysed by succinate-semialdehyde dehydrogenase / glutarate-semialdehyde dehydrogenase: SPAR_B01100.
* 3,4-Dihydroxyphenylethyleneglycol <=> 3,4-Dihydroxymandelaldehyde. 3,4-Dihydroxyphenylethyleneglycol + NAD+ <=> 3,4-Dihydroxymandelaldehyde + NADH + H+ (R04880, EC 1.1.1.1). Catalysed by S-(hydroxymethyl)glutathione dehydrogenase / alcohol dehydrogenase: SPAR_D00740; alcohol dehydrogenase, propanol-preferring: SPAR_B02440, SPAR_M02010, SPAR_M04180, SPAR_O00680; alcohol dehydrogenase: SPAR_G00050.
